Gut microbiome atlas model msp_0559: Peptidoglycan biosynthesis
Organism: unclassified Lachnoclostridium (metagenomic species pangenome msp_0559)
8 reactions.
The model file names no subsystems; reactions are grouped by the subsystem or pathway that their identifiers have in BiGG, VMH, KEGG or MetaCyc, so a group may be only a fragment of its pathway.

1. UDP-N-acetylmuramoyl-L-alanyl-D-glutamyl-L-lysine:alanyl-D-alanine (rxn03140), EC 6.3.2.10
   ATP + Ala-Ala + UDP-N-acetylmuramoyl-L-alanyl-D-glutamyl-L-lysine -> ADP + Phosphate + H+ + UDP-N-acetylmuramoyl-L-alanyl-D-glutamyl-L-lysyl-D-alanyl-D-alanine  (cytosol)

2. UDP-N-acetylmuramoyl-L-alanyl-D-glutamyl-L-lysine:alanyl-D-alanine (rxn03141), EC 6.3.2.10
   ATP + Ala-Ala + UDP-N-acetylmuramoyl-L-alanyl-gamma-D-glutamyl-L-lysine -> ADP + Phosphate + H+ + UDPMurAc(oyl-L-Ala-D-gamma-Glu-L-Lys-D-Ala-D-Ala)  (cytosol)

3. UDPMurAc(oyl-L-Ala-D-gamma-Glu-L-Lys-D-Ala-D-Ala):undecaprenyl- (rxn03903), EC 2.7.8.13
   Undecaprenylphosphate + UDPMurAc(oyl-L-Ala-D-gamma-Glu-L-Lys-D-Ala-D-Ala) <-> UMP + MurAc(oyl-L-Ala-D-gamma-Glu-L-Lys-D-Ala-D-Ala)-diphospho- undecaprenol  (cytosol)

4. UDPMurAc(oyl-L-Ala-D-gamma-Glu-L-Lys-D-Ala-D-Ala):undecaprenyl- (rxn03904), EC 2.7.8.13
   Undecaprenylphosphate + UDP-N-acetylmuramoyl-L-alanyl-D-glutamyl-6-carboxy-L-lysyl-D-alanyl- D-alanine <-> UMP + Undecaprenyl-diphospho-N-acetylmuramoyl-L-alanyl-D-glutamyl-meso-2-6-diaminopimeloyl-D-alanyl-D-alanine  (cytosol)

5. UDP-N-acetylglucosamine-N-acetylmuramyl-(pentapeptide)pyrophosphoryl-undecaprenol N-acetylglucosamine transferase (rxn03408), EC 2.4.1.227
   UDP-N-acetylglucosamine + Undecaprenyl-diphospho-N-acetylmuramoyl-L-alanyl-D-glutamyl-meso-2-6-diaminopimeloyl-D-alanyl-D-alanine <-> UDP + Undecaprenyl-diphospho-N-acetylmuramoyl--N-acetylglucosamine-L-ala-D-glu-meso-2-6-diaminopimeloyl-D-ala-D-ala  (cytosol)

6. UDP-N-acetylglucosamine-N-acetylmuramyl-(pentapeptide)pyrophosphoryl-undecaprenol N-acetylglucosamine transferase (rxn03933), EC 2.4.1.227
   UDP-N-acetylglucosamine + MurAc(oyl-L-Ala-D-gamma-Glu-L-Lys-D-Ala-D-Ala)-diphospho- undecaprenol <-> UDP + Undecaprenyl-diphospho-N-acetylmuramoyl-(N-acetylglucosamine)-L-alanyl-gamma-D-glutamyl-L-lysyl-D-alanyl-D-alanine  (cytosol)

7. Undecaprenyl-diphospho-N-acetylmuramoyl-(N-acetylglucosamine)- (rxn03407), EC 6.3.1.2
   ATP + NH3 + Undecaprenyl-diphospho-N-acetylmuramoyl-(N-acetylglucosamine)-L-alanyl-gamma-D-glutamyl-L-lysyl-D-alanyl-D-alanine -> ADP + Phosphate + H+ + Undecaprenyl-diphospho-N-acetylmuramoyl-(N-acetylglucosamine)-L-alanyl-D-isoglutaminyl-L-lysyl-D-alanyl-D-alanine  (cytosol)

8. Undecaprenyl-diphosphate phosphohydrolase (rxn03901), EC 3.6.1.27
   H2O + Bactoprenyl diphosphate -> Phosphate + H+ + Undecaprenylphosphate  (cytosol)